Pyrimidine degradation in Acidothermus cellulolyticus 11B ATCC 43068

Genome GCF_000015025.1 (Actinomycetota); 5 of 7 orthologous groups present.

- SsuD, Pyrimidine monooxygenase RutA (COG2141; EC 1.14.99.46): ACEL_RS07545 (WP_011720300.1, 275 aa), ACEL_RS08480 (WP_011720480.1, 315 aa)
  (1) uracil + FMNH2 + NADH + O2 = (Z)-3-ureidoacrylate + FMN + NAD(+) + H2O + H(+). (2) thymine + FMNH2 + NADH + O2 = (Z)-2-methylureidoacrylate + FMN + NAD(+) + H2O + H(+)
- PncA, Ureidoacrylate amidohydrolase (COG1335; EC 3.5.1.110): ACEL_RS08855 (WP_011720552.1, 207 aa)
  (1) (Z)-3-ureidoacrylate + H2O + H(+) = (Z)-3-aminoacrylate + NH4(+) + CO2. (2) (Z)-2-methylureidoacrylate + H2O + H(+) = (Z)-2-methylaminoacrylate + NH4(+) + CO2
- RidA, Enamine deaminase RidA (COG0251; EC 3.5.99.10): ACEL_RS04580 (WP_011719721.1, 155 aa), ACEL_RS10320 (WP_011720834.1, 161 aa)
  (1) 2-iminobutanoate + H2O = 2-oxobutanoate + NH4(+). (2) 2-iminopropanoate + H2O = pyruvate + NH4(+)
- NfnB, Malonic semialdehyde reductase (COG0778; EC 1.1.1.298): ACEL_RS10135 (WP_011720797.1, 430 aa)
  3-hydroxypropanoate + NADP(+) = 3-oxopropanoate + NADPH + H(+)
- YdfG, 3-hydroxy acid dehydrogenase (COG4221; 1.1.1.298;EC 1.1.1.381): ACEL_RS03535 (WP_238378060.1, 272 aa)
  3-hydroxypropanoate + NADP(+) = 3-oxopropanoate + NADPH + H(+); L-allo-threonine + NADP(+) = aminoacetone + CO2 + NADPH
Not found in this genome: RutF (COG1853), UraA (COG2233)
